# Pyruvate metabolism - Alteromonas sp. Mac2
KEGG pathway alz00620
Organism: Alteromonas sp. Mac2 (Prokaryotes > Bacteria > other Gammaproteobacteria > Alteromonas)
Genes are placed on KEGG's reference pathway by orthology. The organism may not use every step.
Class: Metabolism > Carbohydrate metabolism

[Pyruvate oxidation, pyruvate => acetyl-CoA (module M00307, complete in this genome)]
Step 1: Pyruvate + Thiamin diphosphate => 2-(alpha-Hydroxyethyl)thiamine diphosphate. Pyruvate + Thiamin diphosphate <=> 2-(alpha-Hydroxyethyl)thiamine diphosphate + CO2 (R00014, EC 1.2.4.1). Catalysed by pyruvate dehydrogenase E1 component: aceE (AV940_14945).
Step 2: 2-(alpha-Hydroxyethyl)thiamine diphosphate + Enzyme N6-(lipoyl)lysine <=> [Dihydrolipoyllysine-residue acetyltransferase] S-acetyldihydrolipoyllysine + Thiamin diphosphate (R03270, EC 1.2.4.1). Catalysed by pyruvate dehydrogenase E1 component: aceE.
Step 3: [Dihydrolipoyllysine-residue acetyltransferase] S-acetyldihydrolipoyllysine <=> Acetyl-CoA + Enzyme N6-(dihydrolipoyl)lysine. Acetyl-CoA + Enzyme N6-(dihydrolipoyl)lysine <=> CoA + [Dihydrolipoyllysine-residue acetyltransferase] S-acetyldihydrolipoyllysine (R02569, EC 2.3.1.12). Catalysed by pyruvate dehydrogenase E2 component (dihydrolipoyllysine-residue acetyltransferase): aceF (AV940_14940).
* Alternative to steps 1-3: Pyruvate => Acetyl-CoA. Pyruvate + CoA + NAD+ <=> Acetyl-CoA + CO2 + NADH + H+ (R00209, EC 1.2.1.104). Catalysed by pyruvate dehydrogenase E1 component: aceE; dihydrolipoyl dehydrogenase: AV940_14935; pyruvate dehydrogenase E2 component (dihydrolipoyllysine-residue acetyltransferase): aceF.
Step 4: Enzyme N6-(dihydrolipoyl)lysine <=> Enzyme N6-(lipoyl)lysine. Enzyme N6-(dihydrolipoyl)lysine + NAD+ <=> Enzyme N6-(lipoyl)lysine + NADH + H+ (R07618, EC 1.8.1.4). Catalysed by dihydrolipoyl dehydrogenase: AV940_14935.

[Phosphate acetyltransferase-acetate kinase pathway, acetyl-CoA => acetate (module M00579, complete in this genome)]
Step 1: Acetyl-CoA <=> Acetyl phosphate. Acetyl-CoA + Orthophosphate <=> CoA + Acetyl phosphate (R00230, EC 2.3.1.8). Catalysed by phosphate acetyltransferase: AV940_07930.
Step 2: Acetyl phosphate <=> Acetate. ATP + Acetate <=> ADP + Acetyl phosphate (R00315, EC 2.7.2.1). Catalysed by acetate kinase: AV940_07935.

[CAM (Crassulacean acid metabolism), dark (module M00168, complete in this genome)]
Step 1: Phosphoenolpyruvate + CO2 => Oxaloacetate. Orthophosphate + Oxaloacetate <=> H2O + Phosphoenolpyruvate + CO2 (R00345, EC 4.1.1.31). Catalysed by phosphoenolpyruvate carboxylase: AV940_16920.
Step 2: Oxaloacetate <=> (S)-Malate. (S)-Malate + NAD+ <=> Oxaloacetate + NADH + H+ (R00342, EC 1.1.1.37). Catalysed by malate dehydrogenase: AV940_16930.

[Further reactions]
* (S)-Malate <=> Pyruvate + CO2. (S)-Malate + NADP+ <=> Pyruvate + CO2 + NADPH + H+ (R00216, EC 1.1.1.40). Catalysed by malate dehydrogenase (oxaloacetate-decarboxylating)(NADP+): AV940_17555.
* Pyruvate <=> Phosphoenolpyruvate. ATP + Pyruvate + H2O <=> AMP + Phosphoenolpyruvate + Orthophosphate (R00199, EC 2.7.9.2). Catalysed by pyruvate, water dikinase: AV940_06745.
* Phosphoenolpyruvate => Pyruvate. ATP + Pyruvate <=> ADP + Phosphoenolpyruvate (R00200, EC 2.7.1.40). Catalysed by pyruvate kinase: AV940_11480.
* Acetate <=> Acetyl adenylate. ATP + Acetate <=> Diphosphate + Acetyl adenylate (R00316, EC 6.2.1.1). Catalysed by acetyl-CoA synthetase: AV940_17055.
* Acetyl adenylate <=> Acetyl-CoA. Acetyl adenylate + CoA <=> AMP + Acetyl-CoA (R00236, EC 6.2.1.1). Catalysed by acetyl-CoA synthetase: AV940_17055.
* Acetyl-CoA => Acetoacetyl-CoA. 2 Acetyl-CoA <=> CoA + Acetoacetyl-CoA (R00238, EC 2.3.1.9). Catalysed by acetyl-CoA C-acetyltransferase: AV940_02795, AV940_07110.
* Acetyl-CoA => (S)-Malate. (S)-Malate + CoA <=> Acetyl-CoA + H2O + Glyoxylate (R00472, EC 2.3.3.9). Catalysed by malate synthase: AV940_13455.
* (S)-Malate <=> Pyruvate. (S)-Malate + NAD+ <=> Pyruvate + CO2 + NADH + H+ (R00214, EC 1.1.1.38). Catalysed by malate dehydrogenase (oxaloacetate-decarboxylating): AV940_02125.
* Acetyl-CoA => Malonyl-CoA. ATP + Acetyl-CoA + HCO3- <=> ADP + Orthophosphate + Malonyl-CoA (R00742, EC 6.4.1.2). Catalysed by acetyl-CoA carboxylase, biotin carboxylase subunit: AV940_18840; acetyl-CoA carboxylase carboxyl transferase subunit alpha: AV940_04960; acetyl-CoA carboxylase carboxyl transferase subunit beta: AV940_12165; acetyl-CoA carboxylase biotin carboxyl carrier protein: AV940_18835.
* Acetyl-CoA => alpha-Isopropylmalate. alpha-Isopropylmalate + CoA <=> Acetyl-CoA + 3-Methyl-2-oxobutanoic acid + H2O (R01213, EC 2.3.3.13). Catalysed by 2-isopropylmalate synthase: AV940_04580.
* (R)-Lactate => Pyruvate. (R)-Lactate + Acceptor <=> Pyruvate + Reduced acceptor (R00297, EC 1.1.99.6). Catalysed by D-lactate dehydrogenase: AV940_02545.
* (R)-Lactate <=> Pyruvate. (R)-Lactate + NAD+ <=> Pyruvate + NADH + H+ (R00704, EC 1.1.1.28). Catalysed by D-lactate dehydrogenase: AV940_10260.
* Oxaloacetate <=> Phosphoenolpyruvate. ATP + Oxaloacetate <=> ADP + Phosphoenolpyruvate + CO2 (R00341, EC 4.1.1.49). Catalysed by phosphoenolpyruvate carboxykinase (ATP): AV940_18970.
* Phosphoenolpyruvate => Pyruvate. Nucleoside triphosphate + Pyruvate <=> NDP + Phosphoenolpyruvate (R02320, EC 2.7.1.40). Catalysed by pyruvate kinase: AV940_11480.
* Oxaloacetate => Pyruvate. Oxaloacetate + 2 Sodium cation <=> Pyruvate + CO2 + 2 Sodium cation (R12212, EC 7.2.4.2). Catalysed by oxaloacetate decarboxylase (Na+ extruding) subunit alpha: AV940_09540; oxaloacetate decarboxylase (Na+ extruding) subunit gamma: AV940_09545; carboxybiotin decarboxylase: AV940_09535.
* (S)-Malate <=> Fumarate. (S)-Malate <=> Fumarate + H2O (R01082, EC 4.2.1.2). Catalysed by fumarate hydratase, class I: AV940_05090; fumarate hydratase, class II: aspA (AV940_15735).
* Ethanol <=> Acetaldehyde. Ethanol + NADP+ <=> Acetaldehyde + NADPH + H+ (R00746, EC 1.1.1.2). Catalysed by alcohol/geraniol dehydrogenase (NADP+): AV940_07845.
* Acetaldehyde <=> Acetate. Acetaldehyde + NAD+ + H2O <=> Acetate + NADH + H+ (R00710, EC 1.2.1.3). Catalysed by aldehyde dehydrogenase (NAD+): AV940_02510.
* Acetaldehyde <=> Acetate. Acetaldehyde + NADP+ + H2O <=> Acetate + NADPH + H+ (R00711, EC 1.2.1.-). Catalysed by aldehyde dehydrogenase: AV940_16225.
* Ethanol <=> Acetaldehyde. Ethanol + NAD+ <=> Acetaldehyde + NADH + H+ (R00754, EC 1.1.1.1). Catalysed by S-(hydroxymethyl)glutathione dehydrogenase / alcohol dehydrogenase: AV940_15315.
* (R)-S-Lactoylglutathione => (R)-Lactate. (R)-S-Lactoylglutathione + H2O <=> Glutathione + (R)-Lactate (R01736, EC 3.1.2.6). Catalysed by hydroxyacylglutathione hydrolase: AV940_11920, AV940_16810.
* Methylglyoxal => Pyruvate. Methylglyoxal + NAD+ + H2O <=> Pyruvate + NADH + H+ (R00203, EC 1.2.1.22). Catalysed by lactaldehyde dehydrogenase / glycolaldehyde dehydrogenase: AV940_00580, AV940_03100.
* (S)-Lactaldehyde => (S)-Lactate. (S)-Lactaldehyde + NAD+ + H2O <=> (S)-Lactate + NADH + H+ (R01446, EC 1.2.1.22). Catalysed by lactaldehyde dehydrogenase / glycolaldehyde dehydrogenase: AV940_00580, AV940_03100.
* (R)-S-Lactoylglutathione <=> Methylglyoxal. (R)-S-Lactoylglutathione <=> Glutathione + Methylglyoxal (R02530, EC 4.4.1.5). Catalysed by lactoylglutathione lyase: AV940_14005, AV940_09095, AV940_10110.
* Ethanol <=> Acetaldehyde. Ethanol + 2 Ferricytochrome c <=> 2 Ferrocytochrome c + Acetaldehyde + 2 H+ (R05198, EC 1.1.2.8). Catalysed by alcohol dehydrogenase (cytochrome c): AV940_16130.

[Compounds on the reference map, across all species]
Pyruvate; Acetyl-CoA; Acetate; Oxaloacetate; Succinate; Formate; Thiamin diphosphate; Phosphoenolpyruvate; Malonyl-CoA; Acetaldehyde; Fumarate; (S)-Malate; (S)-Lactate; Acetyl phosphate; (R)-Lactate; Acetoacetyl-CoA; (S)-Lactaldehyde; Ethanol; Methylglyoxal; (R)-Lactaldehyde; (R)-2-Hydroxybutane-1,2,4-tricarboxylate; (R)-2-Ethylmalate; alpha-Isopropylmalate; Acetylenedicarboxylate; (R)-S-Lactoylglutathione; 2-Hydroxyethylenedicarboxylate; 2-(alpha-Hydroxyethyl)thiamine diphosphate; Acetyl adenylate; 2-Propylmalate; Enzyme N6-(lipoyl)lysine; Enzyme N6-(dihydrolipoyl)lysine; [Dihydrolipoyllysine-residue acetyltransferase] S-acetyldihydrolipoyllysine

[Modules complete in this genome]
* Phosphate acetyltransferase-acetate kinase pathway, acetyl-CoA => acetate (M00579)
* CAM (Crassulacean acid metabolism), dark (M00168)
* Pyruvate oxidation, pyruvate => acetyl-CoA (M00307)

[Related pathways]
* Glycolysis / Gluconeogenesis; Citrate cycle (TCA cycle); Fatty acid biosynthesis; Alanine, aspartate and glutamate metabolism; Glycine, serine and threonine metabolism; Valine, leucine and isoleucine biosynthesis; Lysine biosynthesis; Glyoxylate and dicarboxylate metabolism; Propanoate metabolism; Butanoate metabolism; Nicotinate and nicotinamide metabolism
